Organism: Celerinatantimonas diazotrophica. Proteins placed by automatic annotation (unreviewed entries).

Sub-pathway: 3-deoxy-D-manno-octulosonate from D-ribulose 5-phosphate
Step 2 of 3: 3-deoxy-8-phosphooctulonate synthase (EC 2.5.1.55). Genes: kdsA (EV690_2100, A0A4R1JM25)
  D-arabinose 5-phosphate + phosphoenolpyruvate + H2O = 3-deoxy-alpha-D-manno-2-octulosonate-8-phosphate + phosphate [RHEA:14053]

Pathway: 3-deoxy-D-manno-octulosonate biosynthesis (carbohydrate biosynthesis) in Celerinatantimonas diazotrophica.
